L-lysine degradation via saccharopine pathway in Cohnella herbarum

Class: Amino-acid degradation. Proteins placed by automatic annotation (unreviewed entries).

Sub-pathway: glutaryl-CoA from L-lysine
Step 6 of 6: dihydrolipoyllysine-residue succinyltransferase (EC 2.3.1.61). Genes: odhB (HH215_15750, A0A7Z2ZM10)
  N(6)-[(R)-dihydrolipoyl]-L-lysyl-[protein] + succinyl-CoA = N(6)-[(R)-S(8)-succinyldihydrolipoyl]-L-lysyl-[protein] + CoA [RHEA:15213]
